Organism: Tarenaya hassleriana
Source: PlantRegMap
Method: promoter scan with the factor's binding motif, no further support

Genes with the motif in their promoter (554):
LOC104804763, LOC104824071, LOC104819382, LOC104826142, LOC104805963, LOC104802641, LOC104803530, LOC104806220, LOC104805071, LOC104803137, LOC104818335, LOC104824163, LOC104808028, LOC104812100, LOC104815605, LOC104816151, LOC104799196, LOC104819461, LOC104803640, LOC104811471, LOC104799570, LOC104823362, LOC104805095, LOC104815357, LOC104827705,
LOC104814012, LOC104810997, LOC104821553, LOC104799714, LOC104812997, LOC104818066, LOC104820941, LOC104819291, LOC104800951, LOC104802874, LOC104805688, LOC104813822, LOC104800680, LOC104810900, LOC104800537, LOC104808763, LOC104799017, LOC104820205, LOC104819196, LOC104804473, LOC104822662, LOC104811746, LOC104815889, LOC104810490, LOC104826312,
LOC104816487, LOC104824705, LOC104802142, LOC104815347, LOC104811943, LOC104817276, LOC104827170, LOC104820763, LOC104819152, LOC104815064, LOC104824469, LOC104799757, LOC104804448, LOC104825771, LOC104801688, LOC104814304, LOC104809730, LOC104809894, LOC104820317, LOC104815310, LOC104802081, LOC104807018, LOC104824353, LOC104821555, LOC104816831,
LOC104810117, LOC104807170, LOC104810465, LOC104824769, LOC104821860, LOC104823500, LOC104814011, LOC104805911, LOC104814818, LOC104808018, LOC104825658, LOC104815104, LOC104798847, LOC104802616, LOC104822609, LOC104802359, LOC104805886, LOC104818766, LOC104809237, TRNAG-UCC, LOC104803773, LOC104799878, LOC104827376, LOC104821053, LOC104808500,
LOC104810335, LOC104820889, LOC104822964, LOC104825786, LOC104806803, LOC104818853, LOC104810697, LOC104825318, LOC104800560, LOC104798574, LOC104801709, LOC104808120, LOC104819290, LOC104812144, LOC104816552, LOC104818797, LOC104823692, LOC104808152, LOC104817157, LOC104818028, LOC104825968, LOC104826027, LOC104800734, LOC104810963, LOC104811778,
LOC104825312, LOC104807465, LOC104805365, LOC104823330, LOC104825741, LOC104815046, LOC104815149, LOC104817324, LOC104805436, LOC104810552, LOC104812182, LOC104819008, LOC104822275, LOC104799381, LOC104825638, LOC104808788, LOC104825457, LOC104802518, LOC104825503, LOC104805662, LOC104814545, LOC104805878, LOC104823271, LOC104810356, LOC104803736,
LOC104818124, LOC104826205, LOC104801532, LOC104815426, LOC104801012, LOC104825440, LOC104812195, LOC104821381, LOC104820071, LOC104807222, LOC104799608, LOC104811550, LOC104815403, LOC104808848, LOC104817156, LOC104823681, LOC104811183, LOC104807928, LOC104809626, LOC104827650, LOC104826586, LOC104805120, LOC104803372, LOC104815409, LOC104806169,
LOC104813052, LOC104820507, LOC104803559, LOC104819304, LOC104813958, LOC104800150, LOC104808323, LOC104800058, LOC104803697, LOC104825032, LOC104804509, TRNAA-AGC, LOC104811619, LOC104811272, LOC104801676, LOC104804067, LOC104814879, LOC104798497, LOC104803333, LOC104818081, LOC104814550, LOC104822587, LOC104814587, LOC104808665, LOC104817006,
LOC104811964, LOC104812892, LOC104806585, LOC104817045, LOC104822661, LOC104802134, LOC104817129, LOC104806480, LOC104805435, LOC104804696, LOC104801006, LOC104806709, LOC104811990, LOC104806576, LOC104810407, LOC104811605, LOC104801942, LOC104809992, LOC104800751, LOC104821030, LOC104798676, LOC104810509, LOC104814575, LOC104825307, LOC104819148,
LOC104816592, LOC104811710, LOC104800714, LOC104813904, LOC104811897, LOC104800392, LOC104809862, LOC104822625, LOC104803114, LOC104824780, LOC104807402, LOC104815456, LOC104800900, LOC104802742, LOC104819087, LOC104823357, LOC104821983, LOC104799065, LOC104824719, LOC104806460, LOC104814280, LOC104823369, LOC104800164, LOC104812722, LOC104798875,
LOC104802531, LOC104808960, LOC104806973, LOC104803094, LOC104809009, LOC104801449, LOC104814569, LOC104805223, LOC104802543, LOC104812548, LOC104817904, LOC104805601, LOC104807165, LOC104809515, LOC104820170, LOC104801685, LOC104809229, LOC104808835, LOC104827718, LOC104804080, LOC104805325, LOC104807429, LOC104812641, LOC104826307, LOC104806002,
LOC104806117, LOC104807816, LOC104801450, LOC104809450, LOC104818129, LOC104825670, LOC104801092, TRNAP-AGG, LOC104826606, LOC104822572, LOC104822538, LOC104826274, LOC104800563, LOC104819560, LOC104820448, LOC104811938, LOC104799094, LOC104825295, LOC104820165, LOC104806092, LOC104811538, LOC104801943, LOC104801402, LOC104808386, LOC104822935,
LOC104808716, LOC104813677, LOC104815633, LOC104817924, LOC104825566, LOC104827068, LOC104822700, LOC104823666, LOC104822228, LOC104799155, LOC104803892, LOC104804525, LOC104824842, LOC104799380, LOC104816784, LOC104821344, LOC104808737, LOC104814194, LOC104803482, LOC104804419, LOC104799371, LOC104825761, LOC104824708, LOC104807848, LOC104813847,
LOC104815348, LOC104824709, LOC104805859, LOC104808322, LOC104812142, LOC104815891, LOC104804422, LOC104821554, LOC104805627, LOC104800833, LOC104818056, LOC104803638, LOC104811223, LOC104825167, LOC104814936, LOC104800667, LOC104812385, LOC104806030, LOC104813398, LOC104825225, LOC104821378, LOC104819897, LOC104812799, LOC104802017, LOC104801497,
LOC104823933, LOC104817161, TRNAP-CGG, LOC104810504, LOC104825634, LOC104812572, LOC104821324, LOC104821796, LOC104812629, LOC104824707, LOC104800015, LOC104807344, LOC104806398, TRNAV-CAC, TRNAA-CGC, LOC104807716, LOC104823279, LOC104815624, LOC104800021, LOC104815555, LOC104800559, LOC104810034, LOC104811226, LOC104824052, LOC104804621,
LOC104811171, LOC104798627, LOC104827000, LOC104816757, LOC104801751, LOC104816326, LOC104822177, LOC104825378, LOC104799652, LOC104808314, LOC104808017, LOC104809804, LOC104826623, LOC104825241, LOC104800574, LOC104808396, LOC104818177, LOC104824042, LOC104815742, LOC104798428, LOC104821615, LOC104817856, LOC104804884, LOC104812770, LOC104818292,
LOC104809841, LOC104813665, LOC104820141, LOC104822002, LOC104827001, TRNAR-CCU, LOC104812241, LOC104808630, LOC104809274, LOC104809087, LOC104813871, LOC104802526, LOC104811071, LOC104803899, LOC104817485, LOC104817946, LOC104816324, LOC104827610, LOC104809727, LOC104802900, LOC104814623, LOC104819910, LOC104825933, LOC104814937, LOC104824880,
LOC104817217, LOC104809724, LOC104808805, LOC104813707, LOC104805035, LOC104818466, LOC104802919, LOC104802282, LOC104812282, LOC104813698, LOC104808391, LOC104825871, LOC104817395, LOC104822361, LOC104801401, LOC104825346, LOC104798614, LOC104821047, LOC104816970, LOC104806773, LOC104824652, LOC104813907, TRNAN-GUU, LOC104821480, LOC104799221,
LOC104820564, LOC104826641, LOC104821350, LOC104818907, LOC104821349, LOC104799454, LOC104801233, TRNAE-UUC, LOC104811143, LOC104810418, LOC104818563, LOC104823470, LOC104804017, LOC104815060, LOC104826433, LOC104808615, LOC104814563, LOC104805143, LOC104801887, LOC104813885, LOC104810553, LOC104809042, LOC104811885, LOC104827679, LOC104800716,
LOC104809725, LOC104820506, LOC104812713, LOC104804527, LOC104803693, LOC104815369, LOC104802230, LOC104817353, LOC104817414, LOC104806003, LOC104812202, LOC104824170, LOC104816562, LOC104824908, LOC104805973, LOC104805856, LOC104809092, LOC104801328, LOC104798917, TRNAC-GCA, LOC104817246, LOC104807878, LOC104801221, LOC104810890, LOC104815232,
LOC104823939, LOC104827315, LOC104806395, LOC104818251, LOC104824317, LOC104806391, LOC104804769, LOC104811884, LOC104815632, LOC104826351, LOC104799930, LOC104821627, LOC104822848, LOC104823603, LOC104811907, LOC104822220, LOC104800444, LOC104805828, LOC104800627, LOC104826318, LOC104821732, LOC104801673, LOC104804627, LOC104809483, LOC104809516,
LOC104825504, LOC104826813, LOC104799580, LOC104819166, LOC104809756, LOC104813358, LOC104818622, LOC104827233, LOC104819862, LOC104820797, LOC104807395, LOC104823431, LOC104808153, LOC104821143, LOC104827728, LOC104801229, LOC104802529, LOC104804747, LOC104804764, LOC104799574, LOC104808016, LOC104826145, LOC104824574, LOC104823868, LOC104811919,
LOC104804201, LOC104826070, LOC104806285, TRNAT-AGU

Regulon: LOC104822417 targets
Product: probable WRKY transcription factor 45
